2-deoxy-D-ribose 1-phosphate degradation in Spiroplasma tabanidicola

Class: Carbohydrate degradation. Proteins placed by automatic annotation (unreviewed entries).

Sub-pathway: D-glyceraldehyde 3-phosphate and acetaldehyde from 2-deoxy-alpha-D-ribose 1-phosphate
Step 2 of 2: deoxyribose-phosphate aldolase (EC 4.1.2.4). Genes: deoC (STABA_v1c05490, A0A6I6CCP5)
  2-deoxy-D-ribose 5-phosphate = D-glyceraldehyde 3-phosphate + acetaldehyde [RHEA:12821]
